SNARE interactions in vesicular transport - Eucalyptus grandis (rose gum)
KEGG pathway egr04130
Organism: Eucalyptus grandis (rose gum) (Eukaryotes > Plants > Eudicots > Myrtle family)
The steps and any description are KEGG's general ones. This genome's genes are matched to them by orthology.
Class: Genetic Information Processing > Folding, sorting and degradation

[Interactions and regulation (reference wiring, genes placed by orthology)]
- 104436107 [YKT6]/104438414 [YKT6] activates the complex of 104420023 [VTI1]/104433428 [VTI1]/104419412 [VTI1] + 104450273 [SYP5]/104448177 [SYP5]/120286022 [SYP5].
- 104448007 [SFT1]/108960499 [SFT1] activates the complex of 104436107 [YKT6]/104438414 [YKT6] + 104442257 [GOSR1]/104423210 [GOSR1] + 104437729 [STX5]/104437732 [STX5]/104454383 [STX5].
- 104427615 [BET1]/104414556 [BET1] activates the complex of 104449410 [SEC22]/104424412 [SEC22] + 104443202 [GOSR2]/104425293 [GOSR2] + 104437729 [STX5]/104437732 [STX5]/104454383 [STX5].
- 104449410 [SEC22]/104424412 [SEC22] activates the complex of 104452694 [SEC20]/104424543 [SEC20] + 104450551 [USE1] + 104454360 [STX18].

[Genes]
- 104446898: syntaxin-121 [K08486]
- 104443035: syntaxin-132 [K08486]
- 104414998: syntaxin-121 [K08486]
- 104426753: syntaxin-related protein KNOLLE [K08486]
- 104419727: syntaxin-112 isoform X1 [K08486]
- 104441072: syntaxin-124 [K08486]
- 104425565: LOW QUALITY PROTEIN: syntaxin-121 [K08486]
- 104447304: syntaxin-124 [K08486]
- 104424763: LOW QUALITY PROTEIN: syntaxin-132 [K08486]
- 104432441: syntaxin-41 isoform X1 [K08489]
- 104437729: LOW QUALITY PROTEIN: syntaxin-32 [K08490]
- 104437732: syntaxin-32-like [K08490]
- 104454383: syntaxin-31 [K08490]
- 104454360: syntaxin-81 isoform X1 [K08492]
- 104420023: vesicle transport v-SNARE 13 [K08493]
- 104433428: vesicle transport v-SNARE 12 [K08493]
- 104419412: vesicle transport v-SNARE 13 isoform X1 [K08493]
- 104442257: Golgi SNAP receptor complex member 1-2 isoform X1 [K08495]
- 104423210: Golgi SNAP receptor complex member 1-1 [K08495]
- 104443202: membrin-11-like [K08496]
- 104425293: membrin-11 [K08496]
- 104452694: uncharacterized protein LOC104452694 [K08497]
- 104424543: uncharacterized protein LOC104424543 [K08497]
- 104421422: syntaxin-61 [K08500]
- 104450273: syntaxin-52 [K08503]
- 104448177: syntaxin-51 isoform X1 [K08503]
- 120286022: syntaxin-51-like isoform X1 [K08503]
- 104427615: bet1-like SNARE 1-1 [K08504]
- 104414556: bet1-like SNARE 1-2 isoform X1 [K08504]
- 104448007: bet1-like protein At4g14600 [K08505]
- 108960499: bet1-like protein At1g29060 [K08505]
- 104443424: syntaxin-71 [K08506]
- 104435698: syntaxin-71 [K08506]
- 104450551: uncharacterized protein LOC104450551 [K08507]
- 104437660: vesicle-associated membrane protein 711 [K08515]
- 104433963: vesicle-associated membrane protein 714 [K08515]
- 104445417: vesicle-associated membrane protein 711 [K08515]
- 104436107: VAMP-like protein YKT61 [K08516]
- 104438414: VAMP-like protein YKT61 [K08516]
- 104449410: 25.3 kDa vesicle transport protein [K08517]
- 104424412: uncharacterized protein LOC104424412 [K08517]
